Organism: Lolium perenne
Source: MapMan bin assignment (PLAZA 5.0)

Genes assigned to this bin (1):
- V3.Lp_chr3_0G13822

MapMan bin: Protein homeostasis > ubiquitin-proteasome system > ubiquitin-fold protein deconjugation > UFM deconjugation > UFM1-specific protease
Identifier: 19.2.3.4.1
Parent bin: Protein homeostasis > ubiquitin-proteasome system > ubiquitin-fold protein deconjugation > UFM deconjugation
